Reactions with no subsystem in Psychromonas sp. CNPT3 (part 1 of 2)
Subsystem of KBase model GCF_000153405.2, a genome-scale metabolic model of Psychromonas sp. CNPT3. It holds 191 reactions and 157 genes.

- ATP + CoA + fa6 -> PPi + AMP + fa6coa in the cytosol. FACOAL160(ISO) (EC 6.2.1.3), encoded by PCNPT3_RS07025 and PCNPT3_RS07070.
- fa6coa + 1-isohexadecanoyl-sn-glycerol 3-phosphate -> CoA + H+ + 1,2-diisohexadecanoyl-sn-glycerol 3-phosphate in the cytosol. isohexadecanoyl-1-acylglycerol-3-phosphate O-acyltransferase (EC 2.3.1.51), encoded by PCNPT3_RS03155.
- CTP + 1,2-diisohexadecanoyl-sn-glycerol 3-phosphate <-> PPi + H+ + CDP-1,2-diisohexadecanoylglycerol in the cytosol. isohexadecanoyl-phosphatidate cytidylyltransferase (EC 2.7.7.41), encoded by PCNPT3_RS10585.
- L-Serine + CDP-1,2-diisohexadecanoylglycerol -> CMP + 2 H+ + Diisohexadecanoylphosphatidylserine in the cytosol. isohexadecanoyl-CDPdiacylglycerol-serine O-phosphatidyltransferase (EC 2.7.8.8), encoded by PCNPT3_RS06200.
- 2 H+ + Diisohexadecanoylphosphatidylserine <-> CO2 + Diisohexadecanoylphosphatidylethanolamine in the cytosol. isohexadecanoyl-phosphatidylserine decarboxylase (EC 4.1.1.65), encoded by PCNPT3_RS01735.
- Glycerol-3-phosphate + CDP-1,2-diisohexadecanoylglycerol <-> CMP + Diisohexadecanoylphosphatidylglycerophosphate in the cytosol. isohexadecanoyl-CDPdiacylglycerol:sn-glycerol-3-phosphate 3-phosphatidyltransferase (EC 2.7.8.5), encoded by PCNPT3_RS03940.
- H2O + Diisohexadecanoylphosphatidylglycerophosphate -> Phosphate + H+ + Diisohexadecanoylphosphatidylglycerol in the cytosol. isohexadecanoyl-Phosphatidylglycerophosphate phosphohydrolase (EC 3.1.3.27), encoded by PCNPT3_RS08310.
- ATP + 1,2-Diisohexadecanoyl-sn-glycerol <-> ADP + 1,2-diisohexadecanoyl-sn-glycerol 3-phosphate in the cytosol. isohexadecanoyl-Diacylglycerol kinase (EC 2.7.1.107), encoded by PCNPT3_RS10380.
- Glycerol-3-phosphate + fa6coa -> CoA + 1-isohexadecanoyl-sn-glycerol 3-phosphate in the cytosol. isohexadecanoyl-glycerol-3-phosphate O-acyltransferase (EC 2.3.1.15), encoded by PCNPT3_RS04255 and PCNPT3_RS13165.
- CoA + 2 H+ + 14-methyl-pentadecanoyl-ACP <-> fa6coa + ACP in the cytosol. 14-methyl-pentadecanoyl-ACP:[acyl-carrier-protein] transferase (EC 2.3.1.0), encoded by PCNPT3_RS04265.
- CoA + Myristoyl-ACP <-> Myristoyl-CoA + ACP in the cytosol. [Acyl-carrier-protein] acetyltransferase, encoded by PCNPT3_RS04265.
- Glycerol-3-phosphate + Myristoyl-CoA -> CoA + 1-tetradecanoyl-sn-glycerol 3-phosphate in the cytosol. myristoyl-glycerol-3-phosphate O-acyltransferase (EC 2.3.1.15), encoded by PCNPT3_RS04255 and PCNPT3_RS13165.
- H+ + Myristoyl-CoA + 1-tetradecanoyl-sn-glycerol 3-phosphate -> CoA + 1,2-ditetradecanoyl-sn-glycerol 3-phosphate in the cytosol. myristoyl-1-acylglycerol-3-phosphate O-acyltransferase (EC 2.3.1.51), encoded by PCNPT3_RS03155.
- CoA + H+ + Octodecanoyl-ACP <-> strcoa + ACP in the cytosol. stearyl-ACP:[acyl-carrier-protein] transferase (EC 2.3.1.3), encoded by PCNPT3_RS04265.
- H+ + strcoa + 1-octadecanoyl-sn-glycerol 3-phosphate -> CoA + 1,2-dioctadecanoyl-sn-glycerol 3-phosphate in the cytosol. stearoyl-1-acylglycerol-3-phosphate O-acyltransferase (EC 2.3.1.51), encoded by PCNPT3_RS03155.
- CoA + 2 H+ + 13-methyl-tetra-decanoyl-ACP <-> fa3coa + ACP in the cytosol. 13-methyl-tetra-decanoyl-ACP:[acyl-carrier-protein] transferase (EC 2.3.1.0), encoded by PCNPT3_RS04265.
- Glycerol-3-phosphate + fa3coa -> CoA + 1-isopentadecanoyl-sn-glycerol 3-phosphate in the cytosol. isopentadecanoyl-glycerol-3-phosphate O-acyltransferase (EC 2.3.1.15), encoded by PCNPT3_RS04255 and PCNPT3_RS13165.
- fa3coa + 1-isopentadecanoyl-sn-glycerol 3-phosphate -> CoA + H+ + 1,2-diisopentadecanoyl-sn-glycerol 3-phosphate in the cytosol. isopentadecanoyl-1-acylglycerol-3-phosphate O-acyltransferase (EC 2.3.1.51), encoded by PCNPT3_RS03155.
- ATP + 1,2-Diisopentadecanoyl-sn-glycerol <-> ADP + 1,2-diisopentadecanoyl-sn-glycerol 3-phosphate in the cytosol. isopentadecanoyl-Diacylglycerol kinase (EC 2.7.1.107), encoded by PCNPT3_RS10380.
- CTP + 1,2-diisopentadecanoyl-sn-glycerol 3-phosphate <-> PPi + H+ + CDP-1,2-diisopentadecanoylglycerol in the cytosol. isopentadecanoyl-phosphatidate cytidylyltransferase (EC 2.7.7.41), encoded by PCNPT3_RS10585.
- Glycerol-3-phosphate + CDP-1,2-diisopentadecanoylglycerol <-> CMP + Diisopentadecanoylphosphatidylglycerophosphate in the cytosol. isopentadecanoyl-CDPdiacylglycerol:sn-glycerol-3-phosphate 3-phosphatidyltransferase (EC 2.7.8.5), encoded by PCNPT3_RS03940.
- H2O + Diisopentadecanoylphosphatidylglycerophosphate -> Phosphate + H+ + Diisopentadecanoylphosphatidylglycerol in the cytosol. isopentadecanoyl-Phosphatidylglycerophosphate phosphohydrolase (EC 3.1.3.27), encoded by PCNPT3_RS08310.
- L-Serine + CDP-1,2-diisopentadecanoylglycerol -> CMP + 2 H+ + Diisopentadecanoylphosphatidylserine in the cytosol. isopentadecanoyl-CDPdiacylglycerol-serine O-phosphatidyltransferase (EC 2.7.8.8), encoded by PCNPT3_RS06200.
- 2 H+ + Diisopentadecanoylphosphatidylserine <-> CO2 + Diisopentadecanoylphosphatidylethanolamine in the cytosol. isopentadecanoyl-phosphatidylserine decarboxylase (EC 4.1.1.65), encoded by PCNPT3_RS01735.
- 2-Methylbutyryl-CoA + ACP <-> CoA + H+ + 2-methylbutyryl-ACP in the cytosol. 2-methylbutanoyl-CoA:[acyl-carrier-protein] transferase (EC 2.3.1.0), encoded by PCNPT3_RS04265.
- Malonyl-acyl-carrierprotein- + 2-methylbutyryl-ACP -> CO2 + ACP + 4-methyl-3-oxo-hexanoyl-ACP in the cytosol. 4-methyl-3-oxo-hexanoyl-ACP:malonyl-[acyl-carrier-protein] C-acyltransferase (decarboxylating) (EC 2.3.1.0), encoded by PCNPT3_RS04260 and PCNPT3_RS04280.
- Isobutyryl-CoA + ACP <-> CoA + H+ + isobutyryl-ACP in the cytosol. 2-methylpropionyl-CoA:[acyl-carrier-protein] transferase (EC 2.3.1.0), encoded by PCNPT3_RS04265.
- Malonyl-acyl-carrierprotein- + isobutyryl-ACP -> CO2 + ACP + 4-methyl-3-oxo-pentanoyl-ACP in the cytosol. 2-methylpropionyl-ACP:malonyl-[acyl-carrier-protein] C-acyltransferase (decarboxylating) (EC 2.3.1.0), encoded by PCNPT3_RS04260 and PCNPT3_RS04280.
- CoA + 2 H+ + 14-methyl-hexa-decanoyl-ACP <-> fa12coa + ACP in the cytosol. 14-methyl-hexa-decanoyl-ACP:[acyl-carrier-protein] transferase (EC 2.3.1.0), encoded by PCNPT3_RS04265.
- fa12coa + 1-anteisoheptadecanoyl-sn-glycerol 3-phosphate -> CoA + H+ + 1,2-dianteisoheptadecanoyl-sn-glycerol 3-phosphate in the cytosol. anteisoheptadecanoyl-1-acylglycerol-3-phosphate O-acyltransferase (EC 2.3.1.51), encoded by PCNPT3_RS03155.
- ATP + 1,2-Dianteisoheptadecanoyl-sn-glycerol <-> ADP + 1,2-dianteisoheptadecanoyl-sn-glycerol 3-phosphate in the cytosol. anteisoheptadecanoyl-Diacylglycerol kinase (EC 2.7.1.107), encoded by PCNPT3_RS10380.
- CTP + 1,2-dianteisoheptadecanoyl-sn-glycerol 3-phosphate <-> PPi + H+ + CDP-1,2-dianteisoheptadecanoylglycerol in the cytosol. anteisoheptadecanoyl-phosphatidate cytidylyltransferase (EC 2.7.7.41), encoded by PCNPT3_RS10585.
- L-Serine + CDP-1,2-dianteisoheptadecanoylglycerol -> CMP + 2 H+ + Dianteisoheptadecanoylphosphatidylserine in the cytosol. anteisoheptadecanoyl-CDPdiacylglycerol-serine O-phosphatidyltransferase (EC 2.7.8.8), encoded by PCNPT3_RS06200.
- 2 H+ + Dianteisoheptadecanoylphosphatidylserine <-> CO2 + Dianteisoheptadecanoylphosphatidylethanolamine in the cytosol. anteisoheptadecanoyl-phosphatidylserine decarboxylase (EC 4.1.1.65), encoded by PCNPT3_RS01735.
- 35.5403 H2O + 40.1102 ATP + 0.00309647 NAD + 0.00309647 NADP + 0.00309647 CoA + 0.00309647 FAD + 0.00309647 Pyridoxal phosphate + 0.00309647 S-Adenosyl-L-methionine + 0.219088 L-Glutamate + 0.00309647 Heme + 0.00309647 Mn2+ + 0.50987 Glycine + 0.00309647 Zn2+ + 0.427934 L-Alanine + 0.135407 GTP + 0.285438 L-Lysine + 0.200831 L-Aspartate + 0.00309647 GSH + 0.00309647 Sulfate + 0.246697 L-Arginine + 0.0841036 CTP + 0.219088 L-Glutamine + 0.179456 L-Serine + 0.00309647 TPP + 0.00309647 Cu2+ + 0.127801 L-Methionine + 0.0908319 UTP + 0.00309647 Ca2+ + 0.0472019 L-Tryptophan + 0.154519 L-Phenylalanine + 0.120677 L-Tyrosine + 0.0761465 L-Cysteine + 0.00309647 Tetrahydrofolate + 0.00309647 Cl- + 0.375389 L-Leucine + 0.0196757 dATP + 0.00309647 Putrescine + 0.0792636 L-Histidine + 0.184355 L-Proline + 0.200831 L-Asparagine + 0.00309647 Co2+ + 0.352233 L-Valine + 0.211073 L-Threonine + 0.00309647 Calomide + 0.00309647 10-Formyltetrahydrofolate + 0.00309647 K+ + 0.00309647 Riboflavin + 0.0123694 dGTP + 0.00309647 Mg + 0.00309647 Spermidine + 0.241799 L-Isoleucine + 0.00309647 5-Methyltetrahydrofolate + 0.0123694 dCTP + 0.0196757 TTP + 0.00309647 Siroheme + 0.0250106 Bactoprenyl diphosphate + 0.00309647 Fe2+ + 0.00309647 fe3 + 0.00309647 ACP + 0.00309647 2-Demethylmenaquinone 8 + 0.0250106 core oligosaccharide lipid A + 0.00309647 Menaquinone 8 + 0.010648 phosphatidylethanolamine dioctadecanoyl + 0.010648 Phosphatidylglycerol dioctadecanoyl + 0.00309647 Ubiquinone-8 + 0.0250106 Peptidoglycan polymer (n subunits) + 0.010648 Diisoheptadecanoylphosphatidylethanolamine + 0.010648 Dianteisoheptadecanoylphosphatidylethanolamine + 0.010648 Diisoheptadecanoylphosphatidylglycerol + 0.010648 Dianteisoheptadecanoylphosphatidylglycerol + 0.010648 Stearoylcardiolipin (B. subtilis) + 0.010648 Isoheptadecanoylcardiolipin (B. subtilis) + 0.010648 Anteisoheptadecanoylcardiolipin (B. subtilis) + Protein biosynthesis + DNA replication + RNA transcription -> 40 ADP + 39.9969 Phosphate + 0.484608 PPi + 40 H+ + 0.00309647 Dimethylbenzimidazole + 0.00309647 Cobinamide + Biomass + 0.00309647 apo-ACP + 0.0250106 Peptidoglycan polymer (n-1 subunits) in the cytosol. GramNegativeBiomass auto biomass, no gene assigned.
- Undecaprenyl-diphospho-N-acetylmuramoyl--N-acetylglucosamine-L-ala-D-glu-meso-2-6-diaminopimeloyl-D-ala-D-ala + Peptidoglycan polymer (n-1 subunits) <-> Bactoprenyl diphosphate + Peptidoglycan polymer (n subunits) in the cytosol. Peptidoglycan subunit synthesis, encoded by PCNPT3_RS13265 and PCNPT3_RS11160.
- Glycerol-3-phosphate + CDP-1,2-dianteisoheptadecanoylglycerol <-> CMP + Dianteisoheptadecanoylphosphatidylglycerophosphate in the cytosol. anteisoheptadecanoyl-CDPdiacylglycerol:sn-glycerol-3-phosphate 3-phosphatidyltransferase (EC 2.7.8.5), encoded by PCNPT3_RS03940.
- H2O + Dianteisoheptadecanoylphosphatidylglycerophosphate -> Phosphate + H+ + Dianteisoheptadecanoylphosphatidylglycerol in the cytosol. anteisoheptadecanoyl-Phosphatidylglycerophosphate phosphohydrolase (EC 3.1.3.27), encoded by PCNPT3_RS08310.
- 2 Dianteisoheptadecanoylphosphatidylglycerol -> Glycerol + Anteisoheptadecanoylcardiolipin (B. subtilis) in the cytosol. anteisoheptadecanoyl-cardiolipin synthase, no gene assigned.
- Glycerol-3-phosphate + fa12coa -> CoA + 1-anteisoheptadecanoyl-sn-glycerol 3-phosphate in the cytosol. anteisoheptadecanoyl-glycerol-3-phosphate O-acyltransferase (EC 2.3.1.15), encoded by PCNPT3_RS04255 and PCNPT3_RS13165.
- CoA + 2 H+ + 12-methyl-tetra-decanoyl-ACP <-> fa4coa + ACP in the cytosol. 12-methyl-tetra-decanoyl-ACP:[acyl-carrier-protein] transferase (EC 2.3.1.0), encoded by PCNPT3_RS04265.
- Glycerol-3-phosphate + fa4coa -> CoA + 1-anteisopentadecanoyl-sn-glycerol 3-phosphate in the cytosol. anteisopentadecanoyl-glycerol-3-phosphate O-acyltransferase (EC 2.3.1.15), encoded by PCNPT3_RS04255 and PCNPT3_RS13165.
- fa4coa + 1-anteisopentadecanoyl-sn-glycerol 3-phosphate -> CoA + H+ + 1,2-dianteisopentadecanoyl-sn-glycerol 3-phosphate in the cytosol. anteisopentadecanoyl-1-acylglycerol-3-phosphate O-acyltransferase (EC 2.3.1.51), encoded by PCNPT3_RS03155.
- CTP + 1,2-dianteisopentadecanoyl-sn-glycerol 3-phosphate <-> PPi + H+ + CDP-1,2-dianteisopentadecanoylglycerol in the cytosol. anteisopentadecanoyl-phosphatidate cytidylyltransferase (EC 2.7.7.41), encoded by PCNPT3_RS10585.
- L-Serine + CDP-1,2-dianteisopentadecanoylglycerol -> CMP + 2 H+ + Dianteisopentadecanoylphosphatidylserine in the cytosol. anteisopentadecanoyl-CDPdiacylglycerol-serine O-phosphatidyltransferase (EC 2.7.8.8), encoded by PCNPT3_RS06200.
- 2 H+ + Dianteisopentadecanoylphosphatidylserine <-> CO2 + Dianteisopentadecanoylphosphatidylethanolamine in the cytosol. anteisopentadecanoyl-phosphatidylserine decarboxylase (EC 4.1.1.65), encoded by PCNPT3_RS01735.
- Glycerol-3-phosphate + CDP-1,2-dianteisopentadecanoylglycerol <-> CMP + Dianteisopentadecanoylphosphatidylglycerophosphate in the cytosol. anteisopentadecanoyl-CDPdiacylglycerol:sn-glycerol-3-phosphate 3-phosphatidyltransferase (EC 2.7.8.5), encoded by PCNPT3_RS03940.
- H2O + Dianteisopentadecanoylphosphatidylglycerophosphate -> Phosphate + H+ + Dianteisopentadecanoylphosphatidylglycerol in the cytosol. anteisopentadecanoyl-Phosphatidylglycerophosphate phosphohydrolase (EC 3.1.3.27), encoded by PCNPT3_RS08310.
- ATP + 1,2-Dianteisopentadecanoyl-sn-glycerol <-> ADP + 1,2-dianteisopentadecanoyl-sn-glycerol 3-phosphate in the cytosol. anteisopentadecanoyl-Diacylglycerol kinase (EC 2.7.1.107), encoded by PCNPT3_RS10380.
- CoA + 2 H+ + 12-methyl-tridecanoyl-ACP <-> fa1coa + ACP in the cytosol. 12-methyl-tridecanoyl-ACP:[acyl-carrier-protein] transferase (EC 2.3.1.0), encoded by PCNPT3_RS04265.
- fa1coa + 1-isotetradecanoyl-sn-glycerol 3-phosphate -> CoA + H+ + 1,2-diisotetradecanoyl-sn-glycerol 3-phosphate in the cytosol. isotetradecanoyl-1-acylglycerol-3-phosphate O-acyltransferase (EC 2.3.1.51), encoded by PCNPT3_RS03155.
- CTP + 1,2-diisotetradecanoyl-sn-glycerol 3-phosphate <-> PPi + H+ + CDP-1,2-diisotetradecanoylglycerol in the cytosol. isotetradecanoyl-phosphatidate cytidylyltransferase (EC 2.7.7.41), encoded by PCNPT3_RS10585.
- L-Serine + CDP-1,2-diisotetradecanoylglycerol -> CMP + 2 H+ + Diisotetradecanoylphosphatidylserine in the cytosol. isotetradecanoyl-CDPdiacylglycerol-serine O-phosphatidyltransferase (EC 2.7.8.8), encoded by PCNPT3_RS06200.
- 2 H+ + Diisotetradecanoylphosphatidylserine <-> CO2 + Diisotetradecanoylphosphatidylethanolamine in the cytosol. isotetradecanoyl-phosphatidylserine decarboxylase (EC 4.1.1.65), encoded by PCNPT3_RS01735.
- Glycerol-3-phosphate + CDP-1,2-diisotetradecanoylglycerol <-> CMP + Diisotetradecanoylphosphatidylglycerophosphate in the cytosol. isotetradecanoyl-CDPdiacylglycerol:sn-glycerol-3-phosphate 3-phosphatidyltransferase (EC 2.7.8.5), encoded by PCNPT3_RS03940.
- H2O + Diisotetradecanoylphosphatidylglycerophosphate -> Phosphate + H+ + Diisotetradecanoylphosphatidylglycerol in the cytosol. isotetradecanoyl-Phosphatidylglycerophosphate phosphohydrolase (EC 3.1.3.27), encoded by PCNPT3_RS08310.
- ATP + 1,2-Diisotetradecanoyl-sn-glycerol <-> ADP + 1,2-diisotetradecanoyl-sn-glycerol 3-phosphate in the cytosol. isotetradecanoyl-Diacylglycerol kinase (EC 2.7.1.107), encoded by PCNPT3_RS10380.
- Glycerol-3-phosphate + fa1coa -> CoA + 1-isotetradecanoyl-sn-glycerol 3-phosphate in the cytosol. isotetradecanoyl-glycerol-3-phosphate O-acyltransferase (EC 2.3.1.15), encoded by PCNPT3_RS04255 and PCNPT3_RS13165.
- CoA + 2 H+ + 15-methyl-hexa-decanoyl-ACP <-> fa11coa + ACP in the cytosol. 15-methyl-hexa-decanoyl-ACP:[acyl-carrier-protein] transferase (EC 2.3.1.0), encoded by PCNPT3_RS04265.
- Glycerol-3-phosphate + fa11coa -> CoA + 1-isoheptadecanoyl-sn-glycerol 3-phosphate in the cytosol. isoheptadecanoyl-glycerol-3-phosphate O-acyltransferase (EC 2.3.1.15), encoded by PCNPT3_RS04255 and PCNPT3_RS13165.
- fa11coa + 1-isoheptadecanoyl-sn-glycerol 3-phosphate -> CoA + H+ + 1,2-diisoheptadecanoyl-sn-glycerol 3-phosphate in the cytosol. isoheptadecanoyl-1-acylglycerol-3-phosphate O-acyltransferase (EC 2.3.1.51), encoded by PCNPT3_RS03155.
- ATP + 1,2-Diisoheptadecanoyl-sn-glycerol <-> ADP + 1,2-diisoheptadecanoyl-sn-glycerol 3-phosphate in the cytosol. isoheptadecanoyl-Diacylglycerol kinase (EC 2.7.1.107), encoded by PCNPT3_RS10380.
- CTP + 1,2-diisoheptadecanoyl-sn-glycerol 3-phosphate <-> PPi + H+ + CDP-1,2-diisoheptadecanoylglycerol in the cytosol. isoheptadecanoyl-phosphatidate cytidylyltransferase (EC 2.7.7.41), encoded by PCNPT3_RS10585.
- L-Serine + CDP-1,2-diisoheptadecanoylglycerol -> CMP + 2 H+ + Diisoheptadecanoylphosphatidylserine in the cytosol. isoheptadecanoyl-CDPdiacylglycerol-serine O-phosphatidyltransferase (EC 2.7.8.8), encoded by PCNPT3_RS06200.
- 2 H+ + Diisoheptadecanoylphosphatidylserine <-> CO2 + Diisoheptadecanoylphosphatidylethanolamine in the cytosol. isoheptadecanoyl-phosphatidylserine decarboxylase (EC 4.1.1.65), encoded by PCNPT3_RS01735.
- Glycerol-3-phosphate + CDP-1,2-diisoheptadecanoylglycerol <-> CMP + Diisoheptadecanoylphosphatidylglycerophosphate in the cytosol. isoheptadecanoyl-CDPdiacylglycerol:sn-glycerol-3-phosphate 3-phosphatidyltransferase (EC 2.7.8.5), encoded by PCNPT3_RS03940.
- H2O + Diisoheptadecanoylphosphatidylglycerophosphate -> Phosphate + H+ + Diisoheptadecanoylphosphatidylglycerol in the cytosol. isoheptadecanoyl-Phosphatidylglycerophosphate phosphohydrolase (EC 3.1.3.27), encoded by PCNPT3_RS08310.
- 2 Diisoheptadecanoylphosphatidylglycerol -> Glycerol + Isoheptadecanoylcardiolipin (B. subtilis) in the cytosol. isoheptadecanoyl-cardiolipin synthase, no gene assigned.
- Isovaleryl-CoA + ACP <-> CoA + H+ + isovaleryl-ACP in the cytosol. 3-methylbutanoyl-CoA:[acyl-carrier-protein] transferase (EC 2.3.1.0), encoded by PCNPT3_RS04265.
- Malonyl-acyl-carrierprotein- + isovaleryl-ACP -> CO2 + ACP + 5-methyl-3-oxo-hexanoyl-ACP in the cytosol. 3-methylbutanoyl-ACP:malonyl-[acyl-carrier-protein] C-acyltransferase (decarboxylating) (EC 2.3.1.0), encoded by PCNPT3_RS04260 and PCNPT3_RS04280.
- NADPH + H+ + 5-methyl-3-oxo-hexanoyl-ACP <-> NADP + 5-methyl-3-hydroxy-hexanoyl-ACP in the cytosol. 5-methyl-3-oxo-hexanoyl-ACP:NADP+ oxidoreductase (EC 1.1.1.0), encoded by PCNPT3_RS04270 and PCNPT3_RS04530.
- 5-methyl-3-hydroxy-hexanoyl-ACP -> H2O + 5-methyl-trans-hex-2-enoyl-ACP in the cytosol. 5-methyl-3-hydroxy-hexanoyl-ACP hydro-lyase (EC 4.2.1.0), no gene assigned.
- NADH + H+ + 5-methyl-trans-hex-2-enoyl-ACP -> NAD + 5-methyl-hexanoyl-ACP in the cytosol. 5-methyl-trans-hex-2-enoyl-ACP:NAD+ oxidoreductase (A-specific) (EC 1.3.1.0), no gene assigned.
- Malonyl-acyl-carrierprotein- + 5-methyl-hexanoyl-ACP -> CO2 + ACP + 7-methyl-3-oxo-octanoyl-ACP in the cytosol. 5-methyl-hexanoyl-ACP:malonyl-[acyl-carrier-protein] C-acyltransferase (decarboxylating) (EC 2.3.1.0), encoded by PCNPT3_RS04260 and PCNPT3_RS04280.
- NADPH + H+ + 7-methyl-3-oxo-octanoyl-ACP <-> NADP + 7-methyl-3-hydroxy-octanoyl-ACP in the cytosol. 7-methyl-3-oxo-octanoyl-ACP:NADP+ oxidoreductase (EC 1.1.1.0), encoded by PCNPT3_RS04270 and PCNPT3_RS04530.
- 7-methyl-3-hydroxy-octanoyl-ACP -> H2O + 7-methyl-trans-oct-2-enoyl-ACP in the cytosol. 7-methyl-3-hydroxy-octanoyl-ACP hydro-lyase (EC 4.2.1.0), no gene assigned.
- NADH + H+ + 7-methyl-trans-oct-2-enoyl-ACP -> NAD + 7-methyl-octanoyl-ACP in the cytosol. 7-methyl-trans-oct-2-enoyl-ACP:NAD+ oxidoreductase (A-specific) (EC 1.3.1.0), no gene assigned.
- Malonyl-acyl-carrierprotein- + 7-methyl-octanoyl-ACP -> CO2 + ACP + 9-methyl-3-oxo-decanoyl-ACP in the cytosol. 7-methyl-octanoyl-ACP:malonyl-[acyl-carrier-protein] C-acyltransferase (decarboxylating) (EC 2.3.1.0), encoded by PCNPT3_RS04260 and PCNPT3_RS04280.
- NADPH + H+ + 9-methyl-3-oxo-decanoyl-ACP <-> NADP + 9-methyl-3-hydroxy-decanoyl-ACP in the cytosol. 9-methyl-3-oxo-decanoyl-ACP:NADP+ oxidoreductase (EC 1.1.1.0), encoded by PCNPT3_RS04270 and PCNPT3_RS04530.
- 9-methyl-3-hydroxy-decanoyl-ACP -> H2O + 9-methyl-trans-dec-2-enoyl-ACP in the cytosol. 9-methyl-3-hydroxy-decanoyl-ACP hydro-lyase (EC 4.2.1.0), no gene assigned.
- NADH + H+ + 9-methyl-trans-dec-2-enoyl-ACP -> NAD + 9-methyl-decanoyl-ACP in the cytosol. 9-methyl-trans-dec-2-enoyl-ACP:NAD+ oxidoreductase (A-specific) (EC 1.3.1.0), no gene assigned.
- Malonyl-acyl-carrierprotein- + 9-methyl-decanoyl-ACP -> CO2 + ACP + 11-methyl-3-oxo-dodecanoyl-ACP in the cytosol. 9-methyl-decanoyl-ACP:malonyl-[acyl-carrier-protein] C-acyltransferase (decarboxylating) (EC 2.3.1.0), encoded by PCNPT3_RS04260 and PCNPT3_RS04280.
- NADPH + H+ + 11-methyl-3-oxo-dodecanoyl-ACP <-> NADP + 11-methyl-3-hydroxy-dodecanoyl-ACP in the cytosol. 11-methyl-3-oxo-dodecanoyl-ACP:NADP+ oxidoreductase (EC 1.1.1.0), encoded by PCNPT3_RS04270 and PCNPT3_RS04530.
- 11-methyl-3-hydroxy-dodecanoyl-ACP -> H2O + 11-methyl-trans-dodec-2-enoyl-ACP in the cytosol. 11-methyl-3-hydroxy-dodecanoyl-ACP hydro-lyase (EC 4.2.1.0), no gene assigned.
- NADH + H+ + 11-methyl-trans-dodec-2-enoyl-ACP -> NAD + 11-methyl-dodecanoyl-ACP in the cytosol. 11-methyl-trans-dodec-2-enoyl-ACP:NAD+ oxidoreductase (A-specific) (EC 1.3.1.0), no gene assigned.
- Malonyl-acyl-carrierprotein- + 11-methyl-dodecanoyl-ACP -> CO2 + ACP + 13-methyl-3-oxo-tetra-decanoyl-ACP in the cytosol. 11-methyl-dodecanoyl-ACP:malonyl-[acyl-carrier-protein] C-acyltransferase (decarboxylating) (EC 2.3.1.0), encoded by PCNPT3_RS04260 and PCNPT3_RS04280.
- NADPH + H+ + 13-methyl-3-oxo-tetra-decanoyl-ACP <-> NADP + 13-methyl-3-hydroxy-tetra-decanoyl-ACP in the cytosol. 13-methyl-3-oxo-tetra-decanoyl-ACP:NADP+ oxidoreductase (EC 1.1.1.0), encoded by PCNPT3_RS04270 and PCNPT3_RS04530.
- 13-methyl-3-hydroxy-tetra-decanoyl-ACP -> H2O + 13-methyl-trans-tetra-dec-2-enoyl-ACP in the cytosol. 13-methyl-3-hydroxy-tetra-decanoyl-ACP hydro-lyase (EC 4.2.1.0), no gene assigned.
- NADH + H+ + 13-methyl-trans-tetra-dec-2-enoyl-ACP -> NAD + 13-methyl-tetra-decanoyl-ACP in the cytosol. 13-methyl-trans-tetra-dec-2-enoyl-ACP:NAD+ oxidoreductase (A-specific) (EC 1.3.1.0), no gene assigned.
- Malonyl-acyl-carrierprotein- + 13-methyl-tetra-decanoyl-ACP -> CO2 + ACP + 15-methyl-3-oxo-hexa-decanoyl-ACP in the cytosol. 13-methyl-tetra-decanoyl-ACP:malonyl-[acyl-carrier-protein] C-acyltransferase (decarboxylating) (EC 2.3.1.0), encoded by PCNPT3_RS04260 and PCNPT3_RS04280.
- NADPH + H+ + 15-methyl-3-oxo-hexa-decanoyl-ACP <-> NADP + 15-methyl-3-hydroxy-hexa-decanoyl-ACP in the cytosol. 15-methyl-3-oxo-hexa-decanoyl-ACP:NADP+ oxidoreductase (EC 1.1.1.0), encoded by PCNPT3_RS04270 and PCNPT3_RS04530.